N(7)-methylguanine-tRNA biosynthesis in Shinella granuli

Class: tRNA modification. Proteins placed by automatic annotation (unreviewed entries).

Member: tRNA (guanine(46)-N(7))-methyltransferase (EC 2.1.1.33). Genes: trmB (EV665_104207, A0A4R2CYV9)
  guanosine(46) in tRNA + S-adenosyl-L-methionine = N(7)-methylguanosine(46) in tRNA + S-adenosyl-L-homocysteine [RHEA:42708]
